A KEGG organism pathway
Organism: Halorientalis sp. IM1011 (Prokaryotes > Archaea > Methanobacteriota > Halorientalis)
Genes are placed on KEGG's reference pathway by orthology. The organism may not use every step.

Genes:
- BV210_12160: peptidylprolyl isomerase [K03767; EC 5.2.1.8]
- BV210_07705: DNA-directed RNA polymerase subunit E'' [K15171]
- BV210_03840: transcription elongation factor Spt5 [K15172]

Name of this pathway: Viral life cycle - HIV-1 - Halorientalis sp. IM1011
KEGG pathway hali03250
Class: Genetic Information Processing > Information processing in viruses
